Organism: Dioscorea dumetorum
Source: MapMan bin assignment (PLAZA 5.0)

Genes assigned to this bin (4):
DDU407G0294, DDU407G0334, DDU811G0009, DDU088G0078

MapMan bin: Protein modification > phosphorylation > CAMK protein kinase superfamily > PEP carboxylase kinase (PPCK)
Identifier: 18.4.5.7
Parent bin: Protein modification > phosphorylation > CAMK protein kinase superfamily
